Heme O biosynthesis in Streptomyces caatingaensis

Class: Porphyrin-containing compound metabolism. Proteins placed by automatic annotation (unreviewed entries).

Sub-pathway: heme O from protoheme
Step 1 of 1: heme o synthase (EC 2.5.1.141). Genes: ctaB (AC230_07955, A0A0K9XI29)
  heme b + (2E,6E)-farnesyl diphosphate + H2O = Fe(II)-heme o + diphosphate [RHEA:28070]
